Organism: Nocardioides immobilis. Proteins placed by automatic annotation (unreviewed entries).

Member: enoyl-[acyl-carrier-protein] reductase (NADH) (EC 1.3.1.9). Genes: fabI (D0Z08_18925, A0A417XYY9)
  a 2,3-saturated acyl-[ACP] + NAD(+) = a (2E)-enoyl-[ACP] + NADH + H(+) [RHEA:10240]

Pathway: mycolic acid biosynthesis (lipid metabolism) in Nocardioides immobilis.
